CDP-diacylglycerol biosynthesis in Aspergillus fumigatiaffinis

Class: Phospholipid metabolism. Proteins placed by automatic annotation (unreviewed entries).

Sub-pathway: CDP-diacylglycerol from sn-glycerol 3-phosphate
Step 3 of 3: phosphatidate cytidylyltransferase (EC 2.7.7.41). Genes: CNMCM6805_005603 (A0A8H4GFJ9)
  a 1,2-diacyl-sn-glycero-3-phosphate + CTP + H(+) = a CDP-1,2-diacyl-sn-glycerol + diphosphate [RHEA:16229]

Not placed at a step:
Other members. Genes: CNMCM6805_000773 (A0A8H4ECJ9)
